# 26 > 11 > 1 > 2 > 1 > 1

Organism: Solanum tuberosum
Source: MapMan bin assignment (Mercator4 v7, UniTato)

Genes assigned to this bin (1):
- Soltu.DM.02G034090

Identifier: 26.11.1.2.1.1
Parent bin: 26 > 11 > 1 > 2 > 1
